Translation factors in Chlorobium limicola

Genome GCF_000020465.1 (Chlorobiota); 11 of 21 orthologous groups present.

- TufA, Translation elongation factor EF-Tu, a GTPase (COG0050): CLIM_RS11210 (WP_012467122.1, 393 aa)
- Pth, Peptidyl-tRNA hydrolase (COG0193; EC 3.1.1.29): CLIM_RS05855 (WP_012466117.1, 190 aa)
  an N-acyl-L-alpha-aminoacyl-tRNA + H2O = an N-acyl-L-amino acid + a tRNA + H(+)
- PrfA, Protein chain release factor RF1 (COG0216): CLIM_RS00415 (WP_012465070.1, 357 aa)
- Efp, Translation elongation factor P (EF-P)/translation initiation factor 5A (eIF-5A) (COG0231): CLIM_RS01075 (WP_012465180.1, 188 aa)
- Tsf, Translation elongation factor EF-Ts (COG0264): CLIM_RS02180 (WP_012465399.1, 288 aa)
- InfC, Translation initiation factor IF-3 (COG0290): CLIM_RS00815 (WP_012465135.1, 213 aa)
- InfA, Translation initiation factor IF-1 (COG0361): CLIM_RS11085 (WP_012467098.1, 72 aa)
- FusA, Translation elongation factor EF-G, a GTPase (COG0480): CLIM_RS00980 (WP_012465165.1, 691 aa), CLIM_RS11215 (WP_012467123.1, 704 aa)
- InfB, Translation initiation factor IF-2, a GTPase (COG0532): CLIM_RS01550 (WP_012465275.1, 952 aa)
- PrfB, Protein chain release factor PrfB (COG1186): CLIM_RS10875 (WP_012467056.1, 137 aa), CLIM_RS11950 (WP_190275081.1, 364 aa)
- PrfC, Peptide chain release factor RF-3 (COG4108): CLIM_RS03970 (WP_012465750.1, 530 aa)
Not found in this genome: SUI1 (COG0023), SUI2 (COG1093), GCD2 (COG1184), eRF1 (COG1503), GCD7 (COG1601), TIF6 (COG1976), EFB1 (COG2092), SelB (COG3276), TEF1 (COG5256), GCD11 (COG5257)
